Organism: Pustulibacterium marinum. Proteins placed by automatic annotation (unreviewed entries).

Sub-pathway: L-alanine and anthranilate from L-kynurenine
Step 1 of 1: kynureninase (EC 3.7.1.3). Genes: kynU (SAMN05216480_102279, A0A1I7FVQ8)
  L-kynurenine + H2O = anthranilate + L-alanine + H(+) [RHEA:16813]
  3-hydroxy-L-kynurenine + H2O = 3-hydroxyanthranilate + L-alanine + H(+) [RHEA:25143]

Pathway: L-kynurenine degradation (amino-acid degradation) in Pustulibacterium marinum.
